# protein > folding > chaperones and co-chaperones > HSP100s;stress

Organism: Chlamydomonas reinhardtii
Source: MapMan bin assignment (MapMan 3, JGI v5.5)

protein > folding > chaperones and co-chaperones > HSP100s;stress > abiotic (2):
- CHLRE_02g090850v5 (uncharacterized protein)
- CHLRE_11g467644v5 (uncharacterized protein)

Parent bin: protein > folding > chaperones and co-chaperones
Child terms with annotated genes: protein > folding > chaperones and co-chaperones > HSP100s;stress > abiotic (2)
